Organism: Homoserinimonas aerilata. Proteins placed by automatic annotation (unreviewed entries).

Sub-pathway: 2-hydroxy-3-oxobutyl phosphate from D-ribulose 5-phosphate
Step 1 of 1: 3,4-dihydroxy-2-butanone-4-phosphate synthase (EC 4.1.99.12); GTP cyclohydrolase II (EC 3.5.4.25). Genes: ribA (FB562_1812, A0A542YLA1)
  D-ribulose 5-phosphate = (2S)-2-hydroxy-3-oxobutyl phosphate + formate + H(+) [RHEA:18457]
  GTP + 4 H2O = 2,5-diamino-6-hydroxy-4-(5-phosphoribosylamino)-pyrimidine + formate + 2 phosphate + 3 H(+) [RHEA:23704]

Sub-pathway: 5-amino-6-(D-ribitylamino)uracil from GTP
Step 2 of 4: diaminohydroxyphosphoribosylaminopyrimidine deaminase (EC 3.5.4.26); 5-amino-6-(5-phosphoribosylamino)uracil reductase (EC 1.1.1.193). Genes: FB562_1810 (A0A542YKU5)
  2,5-diamino-6-hydroxy-4-(5-phosphoribosylamino)-pyrimidine + H2O + H(+) = 5-amino-6-(5-phospho-D-ribosylamino)uracil + NH4(+) [RHEA:21868]
  5-amino-6-(5-phospho-D-ribitylamino)uracil + NADP(+) = 5-amino-6-(5-phospho-D-ribosylamino)uracil + NADPH + H(+) [RHEA:17845]

Sub-pathway: riboflavin from 2-hydroxy-3-oxobutyl phosphate and 5-amino-6-(D-ribitylamino)uracil
Step 1 of 2: 6,7-dimethyl-8-ribityllumazine synthase (EC 2.5.1.78). Genes: ribH (FB562_1813, A0A542YKV5)
  (2S)-2-hydroxy-3-oxobutyl phosphate + 5-amino-6-(D-ribitylamino)uracil = 6,7-dimethyl-8-(1-D-ribityl)lumazine + phosphate + 2 H2O + H(+) [RHEA:26152]

Pathway: riboflavin biosynthesis (cofactor biosynthesis) in Homoserinimonas aerilata.
